Organism: Rattus norvegicus (translated from human by orthology)

Regulation collected from pathway and interaction resources:
- Signalling regulators without a cited paper, each acts on [this gene product]: A6J4J4 [SPIKE]
- Binding partners, no direction known: A6IBM0 [CA1, Cui2007, Wang; PMID 11891216]; A6JL86 [CA1, Cui2007, Wang; PMID 11891216, 12597860]; Amotl2 [HPRD, SPIKE; PMID 16189514, 16713569]; Atf4 [HuRI, InnateDB, IntAct; PMID 25416956, 32296183]; Atn1 [HPRD, SPIKE; PMID 16713569]; Birc2 [HuRI, InnateDB, IntAct; PMID 25416956, 32296183]; Cep57 [HuRI, IntAct; PMID 21516116, 25416956, 31515488]; Cep70 [HuRI, IntAct; PMID 25416956, 32296183]; Coil [HPRD, SPIKE; PMID 16713569]; Cpsf7 [HPRD, SPIKE; PMID 16189514, 16713569]; Etl4 [HPRD, SPIKE; PMID 16189514, 16713569]; Fbf1 [HPRD, InnateDB, SPIKE; PMID 16189514]; Gria1 [CA1, Cui2007, Wang; PMID 9069286]; Ninl [HPRD, SPIKE; PMID 16189514]; Trim29 [HPRD, InnateDB, SPIKE; PMID 16189514, 16713569]; Ushbp1 [HPRD, SPIKE; PMID 16189514, 16713569]

Target: A6IEA5
Identifier: A6IEA5